Glyoxylate and dicarboxylate metabolism in Corynebacterium lubricantis DSM 45231
Subsystem of EMBL GEMs Corynebacterium lubricantis DSM 45231, a genome-scale metabolic model of Corynebacterium lubricantis DSM 45231. It holds 4 reactions and 6 genes.
The model file names no subsystems; reactions are grouped by the subsystem or pathway that their identifiers have in BiGG, VMH, KEGG or MetaCyc, so a group may be only a fragment of its pathway.

1. Glycolate oxidase (GLYCTO1), EC 1.1.3.15
   Glycolate + O2 → Glyoxylate + Hydrogen peroxide  (cytosol)
   Genes: WP_018298118.1 or WP_033377883.1

2. Glyoxylate oxidase (GLXO1)
   Glyoxylate + H2O + NAD+ → 2 H+ + NADH + Oxalate  (cytosol)
   Genes: WP_018296003.1 or WP_018296244.1 or WP_018296266.1

3. Serine-glyoxilate aminotransferase (SPT_syn), EC 2.6.1.45
   Glyoxylate + L-Serine ⇌ Glycine + Hydroxypyruvate  (cytosol)

4. Glycine oxidase (GLYO1), EC 1.4.3.19, 1.4.3.3
   Glycine + H2O + O2 → Glyoxylate + Hydrogen peroxide + Ammonium  (cytosol)
   Genes: WP_083912627.1

Genes: WP_018296003.1, WP_018296244.1, WP_018296266.1, WP_018298118.1, WP_033377883.1, WP_083912627.1